MapMan bin: DNA damage response > base excision repair (BER) > DNA phosphatase (ZDP)
Species: Capsicum annuum
Database: MapMan bin assignment (PLAZA 5.0)
Identifier: 14.5.6
Parent bin: DNA damage response > base excision repair (BER)

Genes assigned to this bin (1):
- CAN.G375.16
